A KEGG organism pathway
Organism: Radiobacillus kanasensis (Prokaryotes > Bacteria > Bacilli > Radiobacillus)
Projected from a reference pathway through KEGG orthologs, so not all of it need apply to this organism.

## Reaction sequence 1
Step 1: Sulfur-carrier protein => Adenylyl-[sulfur-carrier protein]. Sulfur-carrier protein + ATP <=> Adenylyl-[sulfur-carrier protein] + Diphosphate (R07459, EC 2.7.7.73). Catalysed by sulfur carrier protein ThiS adenylyltransferase: KO561_15315.
Step 2: Adenylyl-[sulfur-carrier protein] => Thiocarboxy-[sulfur-carrier protein]. [Enzyme]-S-sulfanylcysteine + Adenylyl-[sulfur-carrier protein] + Reduced acceptor <=> AMP + Thiocarboxy-[sulfur-carrier protein] + [Enzyme]-cysteine + Acceptor (R07461, EC 2.8.1.4). Catalysed by tRNA uracil 4-sulfurtransferase: thiI (KO561_12585).
Step 3: New starting compound: Glycine => Iminoglycine. Glycine + Oxygen <=> Iminoglycine + Hydrogen peroxide (R07463, EC 1.4.3.19). Catalysed by glycine oxidase: thiO (KO561_15330).
Step 4: 1-Deoxy-D-xylulose 5-phosphate + Iminoglycine + Thiocarboxy-[sulfur-carrier protein] => 2-[(2R,5Z)-2-Carboxy-4-methylthiazol-5(2H)-ylidene]ethyl phosphate. 1-Deoxy-D-xylulose 5-phosphate + Iminoglycine + Thiocarboxy-[sulfur-carrier protein] <=> 2-[(2R,5Z)-2-Carboxy-4-methylthiazol-5(2H)-ylidene]ethyl phosphate + Sulfur-carrier protein + 2 H2O (R10247, EC 2.8.1.10). Catalysed by thiazole synthase: KO561_15320.
Step 5: 2-[(2R,5Z)-2-Carboxy-4-methylthiazol-5(2H)-ylidene]ethyl phosphate <=> 2-(2-Carboxy-4-methylthiazol-5-yl)ethyl phosphate (R09977, EC 5.3.99.10). Catalysed by thiazole tautomerase (transcriptional regulator TenI): tenI (KO561_15335).
Step 6: New starting compound: Aminoimidazole ribotide => 4-Amino-2-methyl-5-(phosphooxymethyl)pyrimidine. Aminoimidazole ribotide + S-Adenosyl-L-methionine <=> 4-Amino-2-methyl-5-(phosphooxymethyl)pyrimidine + 5'-Deoxyadenosine + L-Methionine + Formate + CO (R03472, EC 4.1.99.17). Catalysed by phosphomethylpyrimidine synthase: thiC (KO561_07695).
Step 7: 4-Amino-2-methyl-5-(phosphooxymethyl)pyrimidine => 4-Amino-5-hydroxymethyl-2-methylpyrimidine diphosphate. ATP + 4-Amino-2-methyl-5-(phosphooxymethyl)pyrimidine <=> ADP + 4-Amino-5-hydroxymethyl-2-methylpyrimidine diphosphate (R04509, EC 2.7.4.7). Catalysed by hydroxymethylpyrimidine/phosphomethylpyrimidine kinase: thiD (KO561_13965).
Step 8: 4-Amino-5-hydroxymethyl-2-methylpyrimidine diphosphate + 2-(2-Carboxy-4-methylthiazol-5-yl)ethyl phosphate => Thiamin monophosphate. 4-Amino-5-hydroxymethyl-2-methylpyrimidine diphosphate + 2-(2-Carboxy-4-methylthiazol-5-yl)ethyl phosphate <=> Thiamin monophosphate + Diphosphate + CO2 (R10712, EC 2.5.1.3). Catalysed by thiamine-phosphate pyrophosphorylase: thiE (KO561_13975).
Step 9: Thiamin monophosphate => Thiamin diphosphate. ATP + Thiamin monophosphate <=> ADP + Thiamin diphosphate (R00617, EC 2.7.4.16). Catalysed by thiamine-monophosphate kinase: thiL (KO561_02415).

## Reaction sequence 2
Step 1: 5-(2-Hydroxyethyl)-4-methylthiazole => 4-Methyl-5-(2-phosphooxyethyl)thiazole. ATP + 5-(2-Hydroxyethyl)-4-methylthiazole <=> ADP + 4-Methyl-5-(2-phosphooxyethyl)thiazole (R04448, EC 2.7.1.50). Catalysed by hydroxyethylthiazole kinase: thiM (KO561_13970).
Step 2: New starting compound: 4-Amino-5-hydroxymethyl-2-methylpyrimidine => 4-Amino-2-methyl-5-(phosphooxymethyl)pyrimidine. ATP + 4-Amino-5-hydroxymethyl-2-methylpyrimidine <=> ADP + 4-Amino-2-methyl-5-(phosphooxymethyl)pyrimidine (R03471, EC 2.7.1.49). Catalysed by hydroxymethylpyrimidine/phosphomethylpyrimidine kinase: thiD.
Step 3: 4-Amino-2-methyl-5-(phosphooxymethyl)pyrimidine => 4-Amino-5-hydroxymethyl-2-methylpyrimidine diphosphate. Reaction R04509 (thiD), as in step 7 of reaction sequence 1.
Step 4: 4-Amino-5-hydroxymethyl-2-methylpyrimidine diphosphate + 4-Methyl-5-(2-phosphooxyethyl)thiazole => Thiamin monophosphate. 4-Amino-5-hydroxymethyl-2-methylpyrimidine diphosphate + 4-Methyl-5-(2-phosphooxyethyl)thiazole <=> Diphosphate + Thiamin monophosphate (R03223, EC 2.5.1.3). Catalysed by thiamine-phosphate pyrophosphorylase: thiE.

## Further reactions
- Thiamin monophosphate => Thiamine. Thiamin monophosphate + H2O <=> Thiamine + Orthophosphate (R02135, EC 3.1.3.1, 3.1.3.100). Catalysed by alkaline phosphatase: KO561_07050, KO561_07055; ribosome biogenesis GTPase / thiamine phosphate phosphatase: rsgA (KO561_08630), rsgA (KO561_09495).
- Thiamine => Thiamin diphosphate. ATP + Thiamine <=> AMP + Thiamin diphosphate (R00619, EC 2.7.6.2). Catalysed by thiamine pyrophosphokinase: KO561_08640.
- Thiamin diphosphate => Thiamin monophosphate. Thiamin diphosphate + H2O <=> Thiamin monophosphate + Orthophosphate (R00615, EC 3.6.1.-). Catalysed by ribosome biogenesis GTPase / thiamine phosphate phosphatase: rsgA.
- Thiamin diphosphate => Thiamin triphosphate. Thiamin diphosphate + ADP <=> Thiamin triphosphate + AMP (R11319, EC 2.7.4.3). Catalysed by adenylate kinase: KO561_00545.
- Thiamine => 4-Amino-5-hydroxymethyl-2-methylpyrimidine + 5-(2-Hydroxyethyl)-4-methylthiazole. Thiamine + H2O <=> 4-Amino-5-hydroxymethyl-2-methylpyrimidine + 5-(2-Hydroxyethyl)-4-methylthiazole + H+ (R02133, EC 3.5.99.2). Catalysed by thiaminase (transcriptional activator TenA): tenA (KO561_13960).
- 4-Amino-5-aminomethyl-2-methylpyrimidine => 4-Amino-5-hydroxymethyl-2-methylpyrimidine. 4-Amino-5-aminomethyl-2-methylpyrimidine + H2O <=> 4-Amino-5-hydroxymethyl-2-methylpyrimidine + Ammonia (R09993, EC 3.5.99.2). Catalysed by thiaminase (transcriptional activator TenA): tenA.
- D-Glyceraldehyde 3-phosphate + Pyruvate => 1-Deoxy-D-xylulose 5-phosphate. Pyruvate + D-Glyceraldehyde 3-phosphate <=> 1-Deoxy-D-xylulose 5-phosphate + CO2 (R05636, EC 2.2.1.7). Catalysed by 1-deoxy-D-xylulose-5-phosphate synthase: dxs (KO561_10870).
- [Enzyme]-cysteine + L-Cysteine => [Enzyme]-S-sulfanylcysteine. [Enzyme]-cysteine + L-Cysteine <=> [Enzyme]-S-sulfanylcysteine + L-Alanine (R07460, EC 2.8.1.7). Catalysed by cysteine desulfurase: KO561_11705, KO561_12590, KO561_19645.

Name of this pathway: Thiamine metabolism - Radiobacillus kanasensis
KEGG pathway rax00730
Class: Metabolism > Metabolism of cofactors and vitamins

## Modules complete in this genome
- Thiamine salvage pathway, HMP/HET => TMP (M00899)
- Thiamine biosynthesis, prokaryotes, AIR (+ DXP/glycine) => TMP/TPP (M00895)
